Propanoate metabolism - Pochonia chlamydosporia
KEGG pathway pchm00640
Organism: Pochonia chlamydosporia (Eukaryotes > Fungi > Ascomycetes > Sordariomycetes)
The steps and any description are KEGG's general ones. This genome's genes are matched to them by orthology.
Only part of this genome's gene assignments is listed here.
Class: Metabolism > Carbohydrate metabolism

## Malonate semialdehyde pathway, propanoyl-CoA => acetyl-CoA (module M00013, complete in this genome)
1) Propanoyl-CoA <=> Propenoyl-CoA. Propanoyl-CoA + Oxygen <=> Propenoyl-CoA + Hydrogen peroxide (R12356, EC 1.3.3.6). Catalysed by acyl-CoA oxidase: VFPPC_10801.
2) Propenoyl-CoA <=> 3-Hydroxypropionyl-CoA. 3-Hydroxypropionyl-CoA <=> Propenoyl-CoA + H2O (R03045, EC 4.2.1.17, 4.2.1.-). Catalysed by enoyl-CoA hydratase: VFPPC_02740; multifunctional beta-oxidation protein: VFPPC_08996.
3) 3-Hydroxypropionyl-CoA => 3-Hydroxypropanoate. 3-Hydroxypropanoate + CoA <=> 3-Hydroxypropionyl-CoA + H2O (R03158, EC 3.1.2.4). Catalysed by 3-hydroxyisobutyryl-CoA hydrolase: VFPPC_05894.
4) 3-Hydroxypropanoate <=> 3-Oxopropanoate. 3-Hydroxypropanoate + NAD+ <=> 3-Oxopropanoate + NADH + H+ (R01608, EC 1.1.1.59). Catalysed by 3-hydroxyisobutyrate/3-hydroxypropionate dehydrogenase: VFPPC_05005.
5) 3-Oxopropanoate => Acetyl-CoA. 3-Oxopropanoate + CoA + NAD+ <=> Acetyl-CoA + CO2 + NADH + H+ (R00705, EC 1.2.1.18, 1.2.1.27). Catalysed by malonate-semialdehyde dehydrogenase (acetylating) / methylmalonate-semialdehyde dehydrogenase: VFPPC_00383. Alternatively: 3-Oxopropanoate + CoA + NADP+ <=> Acetyl-CoA + CO2 + NADPH + H+ (R00706, EC 1.2.1.18). Catalysed by malonate-semialdehyde dehydrogenase (acetylating) / methylmalonate-semialdehyde dehydrogenase: VFPPC_00383.

## Further reactions
Oxaloacetate + Propanoyl-CoA <=> 2-Methylcitrate. 2-Methylcitrate + CoA <=> Propanoyl-CoA + Oxaloacetate + H2O (R00931, EC 2.3.3.5). Catalysed by 2-methylcitrate synthase: VFPPC_09973.
2-Methylcitrate => (Z)-But-2-ene-1,2,3-tricarboxylate. 2-Methylcitrate <=> (Z)-But-2-ene-1,2,3-tricarboxylate + H2O (R04424, EC 4.2.1.79). Catalysed by 2-methylcitrate dehydratase: VFPPC_04879.
(2S,3R)-3-Hydroxybutane-1,2,3-tricarboxylate <=> Succinate. (2S,3R)-3-Hydroxybutane-1,2,3-tricarboxylate <=> Pyruvate + Succinate (R00409, EC 4.1.3.30). Catalysed by isocitrate/methylisocitrate lyase: VFPPC_00191, VFPPC_09975.
Propanoyl-CoA <=> Propionyladenylate. Propionyladenylate + CoA <=> AMP + Propanoyl-CoA (R00926, EC 6.2.1.1, 6.2.1.17). Catalysed by acetyl-CoA synthetase: VFPPC_00799; propionyl-CoA synthetase: VFPPC_07391, VFPPC_11125.
Propionyladenylate <=> Propanoate. ATP + Propanoate <=> Diphosphate + Propionyladenylate (R01354, EC 6.2.1.1, 6.2.1.17). Catalysed by acetyl-CoA synthetase: VFPPC_00799; propionyl-CoA synthetase: VFPPC_07391, VFPPC_11125.
Thiamin diphosphate + 2-Oxobutanoate => 2-(alpha-Hydroxypropyl)thiamine diphosphate. 2-Oxobutanoate + Thiamin diphosphate <=> 2-(alpha-Hydroxypropyl)thiamine diphosphate + CO2 (R10996, EC 1.2.4.4). Catalysed by 2-oxoisovalerate dehydrogenase E1 component subunit alpha: VFPPC_01717; 2-oxoisovalerate dehydrogenase E1 component subunit beta: VFPPC_01477.
2-(alpha-Hydroxypropyl)thiamine diphosphate + Enzyme N6-(lipoyl)lysine <=> Enzyme N6-(S-propyldihydrolipoyl)lysine + Thiamin diphosphate (R10997, EC 1.2.4.4). Catalysed by 2-oxoisovalerate dehydrogenase E1 component subunit alpha: VFPPC_01717; 2-oxoisovalerate dehydrogenase E1 component subunit beta: VFPPC_01477.
Enzyme N6-(S-propyldihydrolipoyl)lysine => Enzyme N6-(dihydrolipoyl)lysine + Propanoyl-CoA. Propanoyl-CoA + Enzyme N6-(dihydrolipoyl)lysine <=> CoA + Enzyme N6-(S-propyldihydrolipoyl)lysine (R10998, EC 2.3.1.168). Catalysed by 2-oxoisovalerate dehydrogenase E2 component (dihydrolipoyl transacylase): VFPPC_00562.
Enzyme N6-(dihydrolipoyl)lysine => Enzyme N6-(lipoyl)lysine. Enzyme N6-(dihydrolipoyl)lysine + NAD+ <=> Enzyme N6-(lipoyl)lysine + NADH + H+ (R07618, EC 1.8.1.4). Catalysed by dihydrolipoyl dehydrogenase: VFPPC_08178.
Propanoate <=> Propanoyl phosphate. ATP + Propanoate <=> ADP + Propanoyl phosphate (R01353, EC 2.7.2.1). Catalysed by acetate kinase: VFPPC_13862.
beta-Alanine <=> 3-Oxopropanoate. beta-Alanine + 2-Oxoglutarate <=> 3-Oxopropanoate + L-Glutamate (R00908, EC 2.6.1.19). Catalysed by 4-aminobutyrate aminotransferase / (S)-3-amino-2-methylpropionate transaminase: VFPPC_06538, VFPPC_13618.
Acetyl-CoA => Malonyl-CoA. ATP + Acetyl-CoA + HCO3- <=> ADP + Orthophosphate + Malonyl-CoA (R00742, EC 6.4.1.2). Catalysed by acetyl-CoA carboxylase / biotin carboxylase 1: VFPPC_02234.
(S)-Methylmalonate semialdehyde => Propanoyl-CoA. (S)-Methylmalonate semialdehyde + CoA + NAD+ <=> Propanoyl-CoA + CO2 + NADH + H+ (R00935, EC 1.2.1.27). Catalysed by malonate-semialdehyde dehydrogenase (acetylating) / methylmalonate-semialdehyde dehydrogenase: VFPPC_00383.
Succinate <=> Succinyl-CoA. GTP + Succinate + CoA <=> GDP + Orthophosphate + Succinyl-CoA (R00432, EC 6.2.1.4). Catalysed by succinyl-CoA synthetase alpha subunit: VFPPC_07898; succinyl-CoA synthetase beta subunit: VFPPC_01066, VFPPC_10550.

## Modules complete in this genome
Malonate semialdehyde pathway, propanoyl-CoA => acetyl-CoA (M00013)
